L-arabinose degradation via L-ribulose in Pseudotamlana carrageenivorans

Class: Carbohydrate degradation. Proteins placed by automatic annotation (unreviewed entries).

Sub-pathway: D-xylulose 5-phosphate from L-arabinose (bacterial route)
Step 1 of 3: L-arabinose isomerase (EC 5.3.1.4). Genes: araA (C1A40_16120, A0A2I7SLV2)
  beta-L-arabinopyranose = L-ribulose [RHEA:14821]
Step 2 of 3: ribulokinase (EC 2.7.1.16). Genes: C1A40_16130 (A0A2I7SLT6)
  L-ribulose + ATP = L-ribulose 5-phosphate + ADP + H(+) [RHEA:22072]
